EMBL GEMs Bacillus mesonae FJAT 13985: Central Metabolism
Organism: Bacillus mesonae FJAT 13985
4 reactions and 3 genes.
The model file names no subsystems; reactions are grouped by the subsystem or pathway that their identifiers have in BiGG, VMH, KEGG or MetaCyc, so a group may be only a fragment of its pathway.

- Myo-Inositol + NAD+ -> H+ + NADH + 2-Inosose in the cytosol. Inositol 2-dehydrogenase (EC 1.1.1.18), encoded by WP_066388683.1.
- Gamma-hydroxybutyrate + Succinyl-CoA <-> Succinate + 4-Hydroxybutanoyl-CoA in the cytosol. 3-oxoacid CoA-transferase (Succinyl-CoA: 4-hydroxybutanoate), no gene assigned.
- ATP + Phosphate + Pyruvate -> AMP + H+ + Phosphoenolpyruvate + Diphosphate in the cytosol. Pyruvate,phosphate dikinase. (EC 2.7.9.1), encoded by WP_066384077.1.
- Vinylacetyl-CoA <-> Crotonoyl-CoA in the cytosol. Vinylacetyl-CoA Delta-isomerase (EC 5.3.3.3), encoded by WP_066383441.1.